Pyridoxal 5'-phosphate biosynthesis in Pseudoselenomonas ruminis

Class: Cofactor biosynthesis. Proteins placed by automatic annotation (unreviewed entries).

Member: pyridoxal 5'-phosphate synthase (glutamine hydrolyzing) (EC 4.3.3.6). Genes: pdxS (FZ040_06770, A0A5D6W7M3)
  aldehydo-D-ribose 5-phosphate + D-glyceraldehyde 3-phosphate + L-glutamine = pyridoxal 5'-phosphate + L-glutamate + phosphate + 3 H2O + H(+) [RHEA:31507]
Member: pyridoxal 5'-phosphate synthase (glutamine hydrolyzing) (EC 4.3.3.6); glutaminase (EC 3.5.1.2). Genes: pdxT (FZ040_06765, A0A5D6W8H1)
  aldehydo-D-ribose 5-phosphate + D-glyceraldehyde 3-phosphate + L-glutamine = pyridoxal 5'-phosphate + L-glutamate + phosphate + 3 H2O + H(+) [RHEA:31507]
  L-glutamine + H2O = L-glutamate + NH4(+) [RHEA:15889]
